Glycerol degradation via glycerol kinase pathway in Halobacteroides halobius DSM 5150

Class: Polyol metabolism. Proteins placed by automatic annotation (unreviewed entries).

Sub-pathway: sn-glycerol 3-phosphate from glycerol
Step 1 of 1: glycerol kinase (EC 2.7.1.30). Genes: glpK (Halha_2044, L0K9I0)
  glycerol + ATP = sn-glycerol 3-phosphate + ADP + H(+) [RHEA:21644]
